Organism: Mus musculus (translated from human by orthology)
Evidence: text mining, prediction, high-throughput screens or automatic expansion of pathway diagrams; not curated as such by hand

Text-mined or predicted regulation:
Creb1 (Cyclic AMP-responsive element-binding protein 1) induces transcription of [this gene product] [GEREDB; PMID 12911328]
Crem (cAMP-responsive element modulator) induces transcription of [this gene product] [GEREDB; PMID 12911328]
Esr1 (Estrogen receptor) induces transcription of [this gene product] [ExTRI; PMID 20385540]
Ezh2 (Histone-lysine N-methyltransferase EZH2) induces transcription of [this gene product] [ExTRI; PMID 23918806]
Hnf4a (Hepatocyte nuclear factor 4-alpha) induces transcription of [this gene product] [ExTRI, PAZAR, DoRothEA confidence D; PMID 19131506]
Nfat5 (Nuclear factor of activated T-cells 5) induces transcription of [this gene product] [ExTRI; PMID 23764852]
Nr4a2 (Nuclear receptor subfamily 4 group A member 2) induces transcription of [this gene product] [ExTRI; PMID 22296971]
Tp63 (Tumor protein 63) induces transcription of [this gene product] [ExTRI; PMID 21436470]
Tp73 (Tumor protein p73) induces transcription of [this gene product] [ExTRI; PMID 21436470]
Transcription factors without a cited paper, each regulates transcription of [this gene product]: Egr1 [JASPAR, PAZAR, DoRothEA confidence C]; Ets1, Foxa1, Stat1, Znf263 [PAZAR, DoRothEA confidence D]; Mbd1 [ARACNe-GTEx, ReMap, DoRothEA confidence C]; Nrf1 [ENCODE-proximal]; Srebf2 [ReMap, DoRothEA confidence D]

Target: Thop1
Identifier: A0A0R4IZY0